Organism: Desmospora activa DSM 45169. Proteins placed by automatic annotation (unreviewed entries).

Sub-pathway: protein N(6)-(lipoyl)lysine from lipoate
Step 1 of 2: lipoate--protein ligase (EC 6.3.1.20). Genes: C8J48_0424 (A0A2T4Z7K3)
  L-lysyl-[lipoyl-carrier protein] + (R)-lipoate + ATP = N(6)-[(R)-lipoyl]-L-lysyl-[lipoyl-carrier protein] + AMP + diphosphate + H(+) [RHEA:49288]

Pathway: protein lipoylation via exogenous pathway (protein modification) in Desmospora activa DSM 45169.
